A KEGG organism pathway
Organism: Streptococcus sanguinis (Prokaryotes > Bacteria > Bacilli > Streptococcus)
Projected from a reference pathway through KEGG orthologs, so not all of it need apply to this organism.

## Reaction sequence 1
Step 1: Acetyl-[acyl-carrier protein] + Malonyl-[acyl-carrier protein] => Acetoacetyl-[acp]. Acetyl-[acyl-carrier protein] + Malonyl-[acyl-carrier protein] <=> Acetoacetyl-[acp] + CO2 + Acyl-carrier protein (R04355, EC 2.3.1.179). Catalysed by 3-oxoacyl-[acyl-carrier-protein] synthase II: fabF (SSA_1935).
Step 2: Acetoacetyl-[acp] <=> (3R)-3-Hydroxybutanoyl-[acyl-carrier protein]. (3R)-3-Hydroxybutanoyl-[acyl-carrier protein] + NADP+ <=> Acetoacetyl-[acp] + NADPH + H+ (R04533, EC 1.1.1.100). Catalysed by 3-oxoacyl-[acyl-carrier protein] reductase: SSA_1650, fabG (SSA_1936).
Step 3: (3R)-3-Hydroxybutanoyl-[acyl-carrier protein] <=> But-2-enoyl-[acyl-carrier protein]. (3R)-3-Hydroxybutanoyl-[acyl-carrier protein] <=> But-2-enoyl-[acyl-carrier protein] + H2O (R04428, EC 4.2.1.59). Catalysed by 3-hydroxyacyl-[acyl-carrier-protein] dehydratase: fabZ (SSA_1933).
Step 4: But-2-enoyl-[acyl-carrier protein] <=> Butyryl-[acp]. Butyryl-[acp] + NAD+ <=> But-2-enoyl-[acyl-carrier protein] + NADH + H+ (R04429, EC 1.3.1.9). Catalysed by enoyl-[acyl-carrier protein] reductase II: fabK (SSA_1938).
Step 5: Butyryl-[acp] + Malonyl-[acyl-carrier protein] => 3-Oxohexanoyl-[acp]. Butyryl-[acp] + Malonyl-[acyl-carrier protein] <=> 3-Oxohexanoyl-[acp] + CO2 + Acyl-carrier protein (R04952, EC 2.3.1.179). Catalysed by 3-oxoacyl-[acyl-carrier-protein] synthase II: fabF.
Step 6: 3-Oxohexanoyl-[acp] <=> (3R)-3-Hydroxyhexanoyl-[acyl-carrier protein]. (3R)-3-Hydroxyhexanoyl-[acyl-carrier protein] + NADP+ <=> 3-Oxohexanoyl-[acp] + NADPH + H+ (R04953, EC 1.1.1.100). Catalysed by 3-oxoacyl-[acyl-carrier protein] reductase: SSA_1650, fabG.
Step 7: (3R)-3-Hydroxyhexanoyl-[acyl-carrier protein] <=> trans-Hex-2-enoyl-[acp]. (3R)-3-Hydroxyhexanoyl-[acyl-carrier protein] <=> trans-Hex-2-enoyl-[acp] + H2O (R04954, EC 4.2.1.59). Catalysed by 3-hydroxyacyl-[acyl-carrier-protein] dehydratase: fabZ.
Step 8: trans-Hex-2-enoyl-[acp] <=> Hexanoyl-[acp]. Hexanoyl-[acp] + NAD+ <=> trans-Hex-2-enoyl-[acp] + NADH + H+ (R04955, EC 1.3.1.9). Catalysed by enoyl-[acyl-carrier protein] reductase II: fabK.
Step 9: Hexanoyl-[acp] + Malonyl-[acyl-carrier protein] => 3-Oxooctanoyl-[acp]. Hexanoyl-[acp] + Malonyl-[acyl-carrier protein] <=> 3-Oxooctanoyl-[acp] + CO2 + Acyl-carrier protein (R04957, EC 2.3.1.179). Catalysed by 3-oxoacyl-[acyl-carrier-protein] synthase II: fabF.
Step 10: 3-Oxooctanoyl-[acp] <=> (3R)-3-Hydroxyoctanoyl-[acyl-carrier protein]. (3R)-3-Hydroxyoctanoyl-[acyl-carrier protein] + NADP+ <=> 3-Oxooctanoyl-[acp] + NADPH + H+ (R04536, EC 1.1.1.100). Catalysed by 3-oxoacyl-[acyl-carrier protein] reductase: SSA_1650, fabG.
Step 11: (3R)-3-Hydroxyoctanoyl-[acyl-carrier protein] <=> trans-Oct-2-enoyl-[acp]. (3R)-3-Hydroxyoctanoyl-[acyl-carrier protein] <=> trans-Oct-2-enoyl-[acp] + H2O (R04537, EC 4.2.1.59). Catalysed by 3-hydroxyacyl-[acyl-carrier-protein] dehydratase: fabZ.
Step 12: trans-Oct-2-enoyl-[acp] <=> Octanoyl-[acp]. Octanoyl-[acp] + NAD+ <=> trans-Oct-2-enoyl-[acp] + NADH + H+ (R04958, EC 1.3.1.9). Catalysed by enoyl-[acyl-carrier protein] reductase II: fabK.
Step 13: Octanoyl-[acp] + Malonyl-[acyl-carrier protein] => 3-Oxodecanoyl-[acp]. Octanoyl-[acp] + Malonyl-[acyl-carrier protein] <=> 3-Oxodecanoyl-[acp] + CO2 + Acyl-carrier protein (R04960, EC 2.3.1.179). Catalysed by 3-oxoacyl-[acyl-carrier-protein] synthase II: fabF.
Step 14: 3-Oxodecanoyl-[acp] <=> (3R)-3-Hydroxydecanoyl-[acyl-carrier protein]. (3R)-3-Hydroxydecanoyl-[acyl-carrier protein] + NADP+ <=> 3-Oxodecanoyl-[acp] + NADPH (R04534, EC 1.1.1.100). Catalysed by 3-oxoacyl-[acyl-carrier protein] reductase: SSA_1650, fabG.
Step 15: (3R)-3-Hydroxydecanoyl-[acyl-carrier protein] <=> trans-Dec-2-enoyl-[acp]. (3R)-3-Hydroxydecanoyl-[acyl-carrier protein] <=> trans-Dec-2-enoyl-[acp] + H2O (R04535, EC 4.2.1.59). Catalysed by 3-hydroxyacyl-[acyl-carrier-protein] dehydratase: fabZ.
Step 16: trans-Dec-2-enoyl-[acp] <=> Decanoyl-[acp]. Decanoyl-[acp] + NAD+ <=> trans-Dec-2-enoyl-[acp] + NADH + H+ (R04961, EC 1.3.1.9). Catalysed by enoyl-[acyl-carrier protein] reductase II: fabK.
Step 17: Decanoyl-[acp] + Malonyl-[acyl-carrier protein] => 3-Oxododecanoyl-[acp]. Decanoyl-[acp] + Malonyl-[acyl-carrier protein] <=> 3-Oxododecanoyl-[acp] + CO2 + Acyl-carrier protein (R04963, EC 2.3.1.179). Catalysed by 3-oxoacyl-[acyl-carrier-protein] synthase II: fabF.
Step 18: 3-Oxododecanoyl-[acp] <=> (3R)-3-Hydroxydodecanoyl-[acyl-carrier protein]. (3R)-3-Hydroxydodecanoyl-[acyl-carrier protein] + NADP+ <=> 3-Oxododecanoyl-[acp] + NADPH + H+ (R04964, EC 1.1.1.100). Catalysed by 3-oxoacyl-[acyl-carrier protein] reductase: SSA_1650, fabG.
Step 19: (3R)-3-Hydroxydodecanoyl-[acyl-carrier protein] <=> trans-Dodec-2-enoyl-[acp]. (3R)-3-Hydroxydodecanoyl-[acyl-carrier protein] <=> trans-Dodec-2-enoyl-[acp] + H2O (R04965, EC 4.2.1.59). Catalysed by 3-hydroxyacyl-[acyl-carrier-protein] dehydratase: fabZ.
Step 20: trans-Dodec-2-enoyl-[acp] <=> Dodecanoyl-[acyl-carrier protein]. Dodecanoyl-[acyl-carrier protein] + NAD+ <=> trans-Dodec-2-enoyl-[acp] + NADH + H+ (R04724, EC 1.3.1.9). Catalysed by enoyl-[acyl-carrier protein] reductase II: fabK.
Step 21: Dodecanoyl-[acyl-carrier protein] + Malonyl-[acyl-carrier protein] => 3-Oxotetradecanoyl-[acp]. Dodecanoyl-[acyl-carrier protein] + Malonyl-[acyl-carrier protein] <=> 3-Oxotetradecanoyl-[acp] + CO2 + Acyl-carrier protein (R04726, EC 2.3.1.179). Catalysed by 3-oxoacyl-[acyl-carrier-protein] synthase II: fabF.
Step 22: 3-Oxotetradecanoyl-[acp] <=> (3R)-3-Hydroxytetradecanoyl-[acyl-carrier protein]. (3R)-3-Hydroxytetradecanoyl-[acyl-carrier protein] + NADP+ <=> 3-Oxotetradecanoyl-[acp] + NADPH + H+ (R04566, EC 1.1.1.100). Catalysed by 3-oxoacyl-[acyl-carrier protein] reductase: SSA_1650, fabG.
Step 23: (3R)-3-Hydroxytetradecanoyl-[acyl-carrier protein] <=> trans-Tetradec-2-enoyl-[acp]. (3R)-3-Hydroxytetradecanoyl-[acyl-carrier protein] <=> trans-Tetradec-2-enoyl-[acp] + H2O (R04568, EC 4.2.1.59). Catalysed by 3-hydroxyacyl-[acyl-carrier-protein] dehydratase: fabZ.
Step 24: trans-Tetradec-2-enoyl-[acp] <=> Tetradecanoyl-[acp]. Tetradecanoyl-[acp] + NAD+ <=> trans-Tetradec-2-enoyl-[acp] + NADH + H+ (R04966, EC 1.3.1.9). Catalysed by enoyl-[acyl-carrier protein] reductase II: fabK.
Step 25: Tetradecanoyl-[acp] + Malonyl-[acyl-carrier protein] => 3-Oxohexadecanoyl-[acp]. Tetradecanoyl-[acp] + Malonyl-[acyl-carrier protein] <=> 3-Oxohexadecanoyl-[acp] + CO2 + Acyl-carrier protein (R04968, EC 2.3.1.179). Catalysed by 3-oxoacyl-[acyl-carrier-protein] synthase II: fabF.
Step 26: 3-Oxohexadecanoyl-[acp] <=> (3R)-3-Hydroxypalmitoyl-[acyl-carrier protein]. (3R)-3-Hydroxypalmitoyl-[acyl-carrier protein] + NADP+ <=> 3-Oxohexadecanoyl-[acp] + NADPH + H+ (R04543, EC 1.1.1.100). Catalysed by 3-oxoacyl-[acyl-carrier protein] reductase: SSA_1650, fabG.
Step 27: (3R)-3-Hydroxypalmitoyl-[acyl-carrier protein] <=> trans-Hexadec-2-enoyl-[acp]. (3R)-3-Hydroxypalmitoyl-[acyl-carrier protein] <=> trans-Hexadec-2-enoyl-[acp] + H2O (R04544, EC 4.2.1.59). Catalysed by 3-hydroxyacyl-[acyl-carrier-protein] dehydratase: fabZ.
Step 28: trans-Hexadec-2-enoyl-[acp] <=> Hexadecanoyl-[acp]. Hexadecanoyl-[acp] + NAD+ <=> trans-Hexadec-2-enoyl-[acp] + NADH + H+ (R04969, EC 1.3.1.9). Catalysed by enoyl-[acyl-carrier protein] reductase II: fabK.

## Reaction sequence 2 (genes listed for only part of it)
Step 1: Acetyl-CoA <=> Malonyl-CoA. ATP + Acetyl-CoA + HCO3- <=> ADP + Orthophosphate + Malonyl-CoA (R00742, EC 6.4.1.2). Catalysed by acetyl-CoA carboxylase, biotin carboxylase subunit: accC (SSA_1932); acetyl-CoA carboxylase carboxyl transferase subunit alpha: accA (SSA_1930); acetyl-CoA carboxylase carboxyl transferase subunit beta: accD (SSA_1931); acetyl-CoA carboxylase biotin carboxyl carrier protein: accB (SSA_1934).
Step 2: Malonyl-CoA => Malonyl-[acyl-carrier protein]. Malonyl-CoA + Acyl-carrier protein <=> CoA + Malonyl-[acyl-carrier protein] (R01626, EC 2.3.1.39). Catalysed by [acyl-carrier-protein] S-malonyltransferase: fabD (SSA_1937).
Step 3: From the substrate of step 1: Acetyl-CoA => Acetyl-[acyl-carrier protein]. Reaction R01624. No gene is listed for this step.
Step 4: Acetyl-[acyl-carrier protein] + Malonyl-[acyl-carrier protein] => Acetoacetyl-[acp]. Reaction R04355 (fabF), as in step 1 of reaction sequence 1.
* Alternative to steps 3-4: Acetyl-CoA + Malonyl-[acyl-carrier protein] => Acetoacetyl-[acp]. Acetyl-CoA + Malonyl-[acyl-carrier protein] <=> Acetoacetyl-[acp] + CoA + CO2 (R10707, EC 2.3.1.180). Catalysed by 3-oxoacyl-[acyl-carrier-protein] synthase III: SSA_2346, fabH (SSA_1940).

## Further reactions
* Acyl-[acyl-carrier protein] + Malonyl-[acyl-carrier protein] => 3-Oxoacyl-[acyl-carrier protein]. Acyl-[acyl-carrier protein] + Malonyl-[acyl-carrier protein] <=> 3-Oxoacyl-[acyl-carrier protein] + CO2 + Acyl-carrier protein (R02768, EC 2.3.1.179). Catalysed by 3-oxoacyl-[acyl-carrier-protein] synthase II: fabF.
* 3-Oxoacyl-[acyl-carrier protein] <=> (3R)-3-Hydroxyacyl-[acyl-carrier protein]. (3R)-3-Hydroxyacyl-[acyl-carrier protein] + NADP+ <=> 3-Oxoacyl-[acyl-carrier protein] + NADPH + H+ (R02767, EC 1.1.1.100). Catalysed by 3-oxoacyl-[acyl-carrier protein] reductase: SSA_1650, fabG.
* (3R)-3-Hydroxyacyl-[acyl-carrier protein] <=> trans-2,3-Dehydroacyl-[acyl-carrier protein]. (3R)-3-Hydroxyacyl-[acyl-carrier protein] <=> trans-2,3-Dehydroacyl-[acyl-carrier protein] + H2O (R10208, EC 4.2.1.59). Catalysed by 3-hydroxyacyl-[acyl-carrier-protein] dehydratase: fabZ.
* trans-2,3-Dehydroacyl-[acyl-carrier protein] <=> Acyl-[acyl-carrier protein]. Acyl-[acyl-carrier protein] + NAD+ <=> trans-2,3-Dehydroacyl-[acyl-carrier protein] + NADH + H+ (R01403, EC 1.3.1.9). Catalysed by enoyl-[acyl-carrier protein] reductase II: fabK.
* Hexadecanoyl-[acp] + Malonyl-[acyl-carrier protein] => 3-Oxostearoyl-[acp]. Hexadecanoyl-[acp] + Malonyl-[acyl-carrier protein] <=> 3-Oxostearoyl-[acp] + Acyl-carrier protein + CO2 (R07762, EC 2.3.1.179). Catalysed by 3-oxoacyl-[acyl-carrier-protein] synthase II: fabF.
* 3-Oxostearoyl-[acp] <=> (3R)-3-Hydroxyoctadecanoyl-[acyl-carrier protein]. 3-Oxostearoyl-[acp] + NADPH + H+ <=> (3R)-3-Hydroxyoctadecanoyl-[acyl-carrier protein] + NADP+ (R07763, EC 1.1.1.100). Catalysed by 3-oxoacyl-[acyl-carrier protein] reductase: SSA_1650, fabG.
* (3R)-3-Hydroxyoctadecanoyl-[acyl-carrier protein] <=> (2E)-Octadecenoyl-[acp]. (3R)-3-Hydroxyoctadecanoyl-[acyl-carrier protein] <=> (2E)-Octadecenoyl-[acp] + H2O (R07764, EC 2.3.1.-, 4.2.1.-). Catalysed by 3-hydroxyacyl-[acyl-carrier-protein] dehydratase: fabZ.
* (2E)-Octadecenoyl-[acp] <=> Octadecanoyl-[acyl-carrier protein]. (2E)-Octadecenoyl-[acp] + NADH + H+ <=> Octadecanoyl-[acyl-carrier protein] + NAD+ (R07765, EC 1.3.1.9). Catalysed by enoyl-[acyl-carrier protein] reductase II: fabK.
* trans-Dec-2-enoyl-[acp] <=> cis-Dec-3-enoyl-[acp] (R07639, EC 5.3.3.14). Catalysed by trans-2-decenoyl-[acyl-carrier protein] isomerase: phaB (SSA_1942).

## Other genes on the map
* acp (SSA_0027): Acyl carrier protein, putative [K02078]
* acpP (SSA_1939): Acyl carrier protein, putative [K02078]

Name of this pathway: Fatty acid biosynthesis - Streptococcus sanguinis
KEGG pathway ssa00061
Class: Metabolism > Lipid metabolism

## Modules complete in this genome
* Fatty acid biosynthesis, initiation (M00082)
* Fatty acid biosynthesis, elongation (M00083)
